A KEGG organism pathway
Organism: Beijerinckia indica (Prokaryotes > Bacteria > Alphaproteobacteria > Beijerinckia)
Derived from the reference map by orthology, which does not show that the pathway is active here.

Reactions
5-Oxopentanoate <=> Glutarate. 5-Oxopentanoate + NAD+ + H2O <=> Glutarate + NADH + H+ (R02401, EC 1.2.1.20). Catalysed by succinate-semialdehyde dehydrogenase / glutarate-semialdehyde dehydrogenase: Bind_0775, Bind_1820, Bind_2831, Bind_3342.
Acetoacetyl-CoA => Acetyl-CoA. 2 Acetyl-CoA <=> CoA + Acetoacetyl-CoA (R00238, EC 2.3.1.9). Catalysed by acetyl-CoA C-acetyltransferase: Bind_0427, Bind_3058.
[Dihydrolipoyllysine-residue succinyltransferase] S-glutaryldihydrolipoyllysine => Glutaryl-CoA. Glutaryl-CoA + Enzyme N6-(dihydrolipoyl)lysine <=> CoA + [Dihydrolipoyllysine-residue succinyltransferase] S-glutaryldihydrolipoyllysine (R02571, EC 2.3.1.61). Catalysed by 2-oxoglutarate dehydrogenase E2 component (dihydrolipoamide succinyltransferase): Bind_3608.
Enzyme N6-(dihydrolipoyl)lysine => Enzyme N6-(lipoyl)lysine. Enzyme N6-(dihydrolipoyl)lysine + NAD+ <=> Enzyme N6-(lipoyl)lysine + NADH + H+ (R07618, EC 1.8.1.4). Catalysed by dihydrolipoyl dehydrogenase: Bind_1508, Bind_3609.
L-Lysine <=> (3S)-3,6-Diaminohexanoate (R00461, EC 5.4.3.2). Catalysed by lysine 2,3-aminomutase: Bind_3223.
Acetoacetate + Butanoyl-CoA => Acetoacetyl-CoA. Butanoyl-CoA + Acetoacetate <=> Butanoic acid + Acetoacetyl-CoA (R01365, EC 2.8.3.9). Catalysed by acetate CoA/acetoacetate CoA-transferase alpha subunit: Bind_3273; acetate CoA/acetoacetate CoA-transferase beta subunit: Bind_3274.
D-Lysine <=> 6-Amino-2-oxohexanoate. D-Lysine + 2-Oxo acid <=> 6-Amino-2-oxohexanoate + D-Amino acid (R02851, EC 2.6.1.21). Catalysed by D-alanine transaminase: Bind_1524.
4-Trimethylammoniobutanal => 4-Trimethylammoniobutanoate. 4-Trimethylammoniobutanal + NAD+ + H2O <=> 4-Trimethylammoniobutanoate + NADH + H+ (R03283, EC 1.2.1.3). Catalysed by aldehyde dehydrogenase (NAD+): Bind_0041.

Name of this pathway: Lysine degradation - Beijerinckia indica
KEGG pathway bid00310
Class: Metabolism > Amino acid metabolism
